L-threonine degradation via oxydo-reductase pathway in Indolivaga alginatilytica

Class: Amino-acid degradation. Proteins placed by automatic annotation (unreviewed entries).

Sub-pathway: glycine from L-threonine
Step 2 of 2: glycine C-acetyltransferase (EC 2.3.1.29). Genes: kbl (CLV62_101385, A0A2V3PW27)
  glycine + acetyl-CoA = (2S)-2-amino-3-oxobutanoate + CoA [RHEA:20736]
